One carbon pool by folate - Kosmotoga pacifica
KEGG pathway kpf00670
Organism: Kosmotoga pacifica (Prokaryotes > Bacteria > Thermotogota > Kosmotoga)
Derived from the reference map by orthology, which does not show that the pathway is active here.
Class: Metabolism > Metabolism of cofactors and vitamins

[C1-unit interconversion, prokaryotes (module M00140, complete in this genome)]
Step 1: Tetrahydrofolate <=> 5,10-Methylenetetrahydrofolate. 5,10-Methylenetetrahydrofolate + Glycine + H2O <=> Tetrahydrofolate + L-Serine (R00945, EC 2.1.2.1). Catalysed by glycine hydroxymethyltransferase: glyA (IX53_04045).
Step 2: 5,10-Methylenetetrahydrofolate <=> 5,10-Methenyltetrahydrofolate. 5,10-Methylenetetrahydrofolate + NADP+ <=> 5,10-Methenyltetrahydrofolate + NADPH (R01220, EC 1.5.1.5). Catalysed by methylenetetrahydrofolate dehydrogenase (NADP+) / methenyltetrahydrofolate cyclohydrolase: IX53_01510.
Step 3: 5,10-Methenyltetrahydrofolate <=> 10-Formyltetrahydrofolate. 5,10-Methenyltetrahydrofolate + H2O <=> 10-Formyltetrahydrofolate + H+ (R01655, EC 3.5.4.9). Catalysed by methylenetetrahydrofolate dehydrogenase (NADP+) / methenyltetrahydrofolate cyclohydrolase: IX53_01510; methenyltetrahydrofolate cyclohydrolase: IX53_00450.
Step 4: 10-Formyltetrahydrofolate <=> Tetrahydrofolate. Tetrahydrofolate + Formate + ATP <=> ADP + Orthophosphate + 10-Formyltetrahydrofolate (R00943, EC 6.3.4.3). Catalysed by formate--tetrahydrofolate ligase: IX53_01505.

[Further reactions]
  L-Methionine => S-Adenosyl-L-methionine. Orthophosphate + Diphosphate + S-Adenosyl-L-methionine <=> ATP + L-Methionine + H2O (R00177, EC 2.5.1.6). Catalysed by S-adenosylmethionine synthetase: IX53_09830.
  Tetrahydrofolate <=> 5,10-Methylenetetrahydrofolate. [Protein]-S8-aminomethyldihydrolipoyllysine + Tetrahydrofolate <=> Dihydrolipoylprotein + 5,10-Methylenetetrahydrofolate + Ammonia (R04125, EC 2.1.2.10). Catalysed by glycine cleavage system T protein (aminomethyltransferase): IX53_04570.
  Dihydrofolate <=> Tetrahydrofolate. Tetrahydrofolate + NAD+ <=> Dihydrofolate + NADH + H+ (R00936, EC 1.5.1.3). Catalysed by dihydrofolate reductase: IX53_02175.
  Dihydrofolate <=> Tetrahydrofolate. Tetrahydrofolate + NADP+ <=> Dihydrofolate + NADPH + H+ (R00939, EC 1.5.1.3). Catalysed by dihydrofolate reductase: IX53_02175.
  5,10-Methylenetetrahydrofolate <=> Tetrahydrofolate. 5,10-Methylenetetrahydrofolate + dUMP + NADPH + H+ <=> Tetrahydrofolate + dTMP + NADP+ (R06613, EC 2.1.1.148). Catalysed by thymidylate synthase (FAD): IX53_00140.
  5,10-Methenyltetrahydrofolate => Folinic acid. Folinic acid <=> 5,10-Methenyltetrahydrofolate + H2O (R02300, EC 2.1.2.10). Catalysed by glycine cleavage system T protein (aminomethyltransferase): IX53_04570.
  Folinic acid => 5,10-Methenyltetrahydrofolate. ATP + Folinic acid + H+ <=> ADP + Orthophosphate + 5,10-Methenyltetrahydrofolate (R02301, EC 6.3.3.2). Catalysed by glutamate formiminotransferase / 5-formyltetrahydrofolate cyclo-ligase: IX53_04625.
  5-Formiminotetrahydrofolate <=> Tetrahydrofolate. 5-Formiminotetrahydrofolate + L-Glutamate <=> Tetrahydrofolate + N-Formimino-L-glutamate (R02287, EC 2.1.2.5). Catalysed by glutamate formiminotransferase / 5-formyltetrahydrofolate cyclo-ligase: IX53_04625.
  Folinic acid => Tetrahydrofolate. Folinic acid + L-Glutamate <=> Tetrahydrofolate + N-Formyl-L-glutamate (R03189, EC 2.1.2.5). Catalysed by glutamate formiminotransferase / 5-formyltetrahydrofolate cyclo-ligase: IX53_04625.
  Folate => Tetrahydrofolate. Tetrahydrofolate + 2 NAD+ <=> Folate + 2 NADH + 2 H+ (R00937, EC 1.5.1.3). Catalysed by dihydrofolate reductase: IX53_02175.
  Folate => Tetrahydrofolate. Tetrahydrofolate + 2 NADP+ <=> Folate + 2 NADPH + 2 H+ (R00940, EC 1.5.1.3). Catalysed by dihydrofolate reductase: IX53_02175.
  Folate <=> Dihydrofolate. Dihydrofolate + NAD+ <=> Folate + NADH + H+ (R02235, EC 1.5.1.3). Catalysed by dihydrofolate reductase: IX53_02175.
  Folate <=> Dihydrofolate. Dihydrofolate + NADP+ <=> Folate + NADPH + H+ (R02236, EC 1.5.1.3). Catalysed by dihydrofolate reductase: IX53_02175.

[Other genes on the map]
  IX53_04580: glycine dehydrogenase [K00282; EC 1.4.4.2]
  IX53_04585: glycine dehydrogenase [K00283; EC 1.4.4.2]
  IX53_03775: hypothetical protein [K00382; EC 1.8.1.4]
  IX53_04575: glycine cleavage system protein H [K02437]

[Modules complete in this genome]
  C1-unit interconversion, prokaryotes (M00140)
  Glycine cleavage system (M00621)
